A KEGG organism pathway
Organism: Pseudomonas sediminis (Prokaryotes > Bacteria > other Gammaproteobacteria > Pseudomonas)
Projected from a reference pathway through KEGG orthologs, so not all of it need apply to this organism.

Reaction sequence 1
(1) Pyruvate + Thiamin diphosphate => 2-(alpha-Hydroxyethyl)thiamine diphosphate. Pyruvate + Thiamin diphosphate <=> 2-(alpha-Hydroxyethyl)thiamine diphosphate + CO2 (R00014, EC 1.2.4.1). Catalysed by pyruvate dehydrogenase E1 component: aceE (HNQ25_21475).
(2) 2-(alpha-Hydroxyethyl)thiamine diphosphate + Enzyme N6-(lipoyl)lysine <=> [Dihydrolipoyllysine-residue acetyltransferase] S-acetyldihydrolipoyllysine + Thiamin diphosphate (R03270, EC 1.2.4.1). Catalysed by pyruvate dehydrogenase E1 component: aceE.
(3) [Dihydrolipoyllysine-residue acetyltransferase] S-acetyldihydrolipoyllysine => Acetyl-CoA + Enzyme N6-(dihydrolipoyl)lysine. Acetyl-CoA + Enzyme N6-(dihydrolipoyl)lysine <=> CoA + [Dihydrolipoyllysine-residue acetyltransferase] S-acetyldihydrolipoyllysine (R02569, EC 2.3.1.12). Catalysed by pyruvate dehydrogenase E2 component (dihydrolipoyllysine-residue acetyltransferase): aceF (HNQ25_21480).
- Alternative to steps 1-3: Pyruvate => Acetyl-CoA. Pyruvate + CoA + NAD+ <=> Acetyl-CoA + CO2 + NADH + H+ (R00209, EC 1.2.1.104). Catalysed by pyruvate dehydrogenase E1 component: aceE; dihydrolipoyl dehydrogenase: lpdA (HNQ25_12240), lpdA (HNQ25_18965); pyruvate dehydrogenase E2 component (dihydrolipoyllysine-residue acetyltransferase): aceF.
(4) Enzyme N6-(dihydrolipoyl)lysine <=> Enzyme N6-(lipoyl)lysine. Enzyme N6-(dihydrolipoyl)lysine + NAD+ <=> Enzyme N6-(lipoyl)lysine + NADH + H+ (R07618, EC 1.8.1.4). Catalysed by dihydrolipoyl dehydrogenase: lpdA.

Reaction sequence 2
(1) Octanoyl-[acp] => [Lipoyl-carrier protein E2]-N6-octanoyl-L-lysine. Octanoyl-[acp] + Lipoyl-carrier protein E2 <=> [Lipoyl-carrier protein E2]-N6-octanoyl-L-lysine + Acyl-carrier protein (R12427, EC 2.3.1.181). Catalysed by lipoyl(octanoyl) transferase: lipB (HNQ25_05660).
(2) [Lipoyl-carrier protein E2]-N6-octanoyl-L-lysine => Enzyme N6-(dihydrolipoyl)lysine. [Lipoyl-carrier protein E2]-N6-octanoyl-L-lysine + [Fe-S] cluster scaffold protein carrying a [4Fe-4S]2+ cluster + 2 S-Adenosyl-L-methionine + 2 Reduced [2Fe-2S] ferredoxin + 8 H+ <=> Enzyme N6-(dihydrolipoyl)lysine + [Fe-S] cluster scaffold protein + 2 Hydrogen sulfide + 4 Fe2+ + 2 L-Methionine + 2 5'-Deoxyadenosine + 2 Oxidized [2Fe-2S] ferredoxin (R12423, EC 2.8.1.8). Catalysed by lipoyl synthase: lipA (HNQ25_05665).
(3) From the substrate of step 1: Octanoyl-[acp] => [Glycine cleavage system H]-N6-octanoyl-L-lysine. Octanoyl-[acp] + Glycine cleavage system H <=> [Glycine cleavage system H]-N6-octanoyl-L-lysine + Acyl-carrier protein (R12428, EC 2.3.1.181). Catalysed by lipoyl(octanoyl) transferase: lipB.
(4) [Glycine cleavage system H]-N6-octanoyl-L-lysine => Dihydrolipoylprotein. [Glycine cleavage system H]-N6-octanoyl-L-lysine + [Fe-S] cluster scaffold protein carrying a [4Fe-4S]2+ cluster + 2 S-Adenosyl-L-methionine + 2 Reduced [2Fe-2S] ferredoxin + 8 H+ <=> Dihydrolipoylprotein + [Fe-S] cluster scaffold protein + 2 Hydrogen sulfide + 4 Fe2+ + 2 L-Methionine + 2 5'-Deoxyadenosine + 2 Oxidized [2Fe-2S] ferredoxin (R12424, EC 2.8.1.8). Catalysed by lipoyl synthase: lipA.

Reaction sequence 3
(1) Glycine + Lipoylprotein <=> [Protein]-S8-aminomethyldihydrolipoyllysine + CO2 (R03425, EC 1.4.4.2). Catalysed by glycine cleavage system P protein (glycine dehydrogenase): gcvP (HNQ25_17805).
(2) [Protein]-S8-aminomethyldihydrolipoyllysine + Tetrahydrofolate <=> Dihydrolipoylprotein + 5,10-Methylenetetrahydrofolate + Ammonia (R04125, EC 2.1.2.10). Catalysed by glycine cleavage system T protein (aminomethyltransferase): gcvT (HNQ25_17815), gcvT (HNQ25_22725).
(3) Dihydrolipoylprotein <=> Lipoylprotein. Dihydrolipoylprotein + NAD+ <=> Lipoylprotein + NADH + H+ (R03815, EC 1.8.1.4). Catalysed by dihydrolipoyl dehydrogenase: lpdA.
(4) From the substrate of step 2: Glycine + Tetrahydrofolate => Ammonia + 5,10-Methylenetetrahydrofolate. Glycine + Tetrahydrofolate + NAD+ <=> 5,10-Methylenetetrahydrofolate + Ammonia + CO2 + NADH + H+ (R01221, EC 1.4.1.27). Catalysed by glycine cleavage system P protein (glycine dehydrogenase): gcvP; dihydrolipoyl dehydrogenase: lpdA; glycine cleavage system T protein (aminomethyltransferase): gcvT; glycine cleavage system H protein: gcvH (HNQ25_17800), gcvH (HNQ25_22720).

Further reactions
- 2-Oxoglutarate + Thiamin diphosphate => 3-Carboxy-1-hydroxypropyl-ThPP. 2-Oxoglutarate + Thiamin diphosphate <=> 3-Carboxy-1-hydroxypropyl-ThPP + CO2 (R00621, EC 1.2.4.2). Catalysed by 2-oxoglutarate dehydrogenase E1 component: HNQ25_12230.
- 3-Carboxy-1-hydroxypropyl-ThPP + Enzyme N6-(lipoyl)lysine <=> [Dihydrolipoyllysine-residue succinyltransferase] S-succinyldihydrolipoyllysine + Thiamin diphosphate (R03316, EC 1.2.4.2). Catalysed by 2-oxoglutarate dehydrogenase E1 component: HNQ25_12230.
- [Dihydrolipoyllysine-residue succinyltransferase] S-glutaryldihydrolipoyllysine => Enzyme N6-(dihydrolipoyl)lysine + Glutaryl-CoA. Glutaryl-CoA + Enzyme N6-(dihydrolipoyl)lysine <=> CoA + [Dihydrolipoyllysine-residue succinyltransferase] S-glutaryldihydrolipoyllysine (R02571, EC 2.3.1.61). Catalysed by 2-oxoglutarate dehydrogenase E2 component (dihydrolipoamide succinyltransferase): odhB (HNQ25_12235).
- [Dihydrolipoyllysine-residue succinyltransferase] S-succinyldihydrolipoyllysine => Succinyl-CoA + Enzyme N6-(dihydrolipoyl)lysine. Succinyl-CoA + Enzyme N6-(dihydrolipoyl)lysine <=> CoA + [Dihydrolipoyllysine-residue succinyltransferase] S-succinyldihydrolipoyllysine (R02570, EC 2.3.1.61). Catalysed by 2-oxoglutarate dehydrogenase E2 component (dihydrolipoamide succinyltransferase): odhB.

The pathway described above: Lipoic acid metabolism - Pseudomonas sediminis
KEGG pathway psej00785
Class: Metabolism > Metabolism of cofactors and vitamins

Modules complete in this genome
- Glycine cleavage system (M00621)
- Pyruvate oxidation, pyruvate => acetyl-CoA (M00307)
- Lipoic acid biosynthesis, plants and bacteria, octanoyl-ACP => dihydrolipoyl-E2/H (M00881)
